Malonyl-CoA biosynthesis in Glaciimonas immobilis

Class: Lipid metabolism. Proteins placed by automatic annotation (unreviewed entries).

Sub-pathway: malonyl-CoA from acetyl-CoA
Step 1 of 1: biotin carboxylase (EC 6.3.4.14). Genes: HNR39_002760 (A0A840RV09)
  N(6)-biotinyl-L-lysyl-[protein] + hydrogencarbonate + ATP = N(6)-carboxybiotinyl-L-lysyl-[protein] + ADP + phosphate + H(+) [RHEA:13501]
Step 1 of 1: acetyl-CoA carboxytransferase (EC 2.1.3.15). Genes: accA (HNR39_000097, A0A840RJC0), accD (HNR39_003760, A0A840RXS9)
  N(6)-carboxybiotinyl-L-lysyl-[protein] + acetyl-CoA = N(6)-biotinyl-L-lysyl-[protein] + malonyl-CoA [RHEA:54728]
